EMBL GEMs Acidocella aminolytica 101 DSM 11237: Reactions with no subsystem
Organism: Acidocella aminolytica 101 DSM 11237
14 reactions and 12 genes.

- NAD+ + 1-Propanol ⇌ H+ + NADH + Propanal in the cytosol. Alcohol dehydrogenase (propanol) (EC 1.1.1.202), encoded by WP_048879252.1.
- Arsenate + Reduced thioredoxin → Arsenite + H2O + Oxidized thioredoxin in the cytosol. Arsenate reductase (thioredoxin) (EC 1.20.4.4), encoded by WP_048879556.1.
- (S)-3-Hydroxydodecanoyl-CoA ⇌ H2O + Trans Dodec 2 enoyl CoA in the cytosol. 3 hydroxyacyl CoA dehydratase  3 hydroxydodecanoyl CoA, encoded by WP_048877460.1.
- Glutaredoxin (oxidized) + 2 Reduced glutathione → Glutaredoxin (reduced) + Oxidized glutathione in the cytosol. Glutaredoxin reductase (EC 1.8.4.2), encoded by WP_048877240.1 or WP_048878674.1.
- 2 Reduced glutathione + S-Sulfo-L-cysteine ⇌ L-Cysteine + Oxidized glutathione + H+ + Sulfite in the cytosol. SCYSSL, no gene assigned.
- 0.000215957 10-Formyltetrahydrofolate + 0.497466 L-Alanine + 0.000215957 S-Adenosyl-L-methionine + 0.286451 L-Arginine + 0.233442 L-Asparagine + 0.233442 L-Aspartate + 52.4155 ATP + 0.00504062 Calcium + 0.00504062 Chloride + 0.000557809 CoA + 9.68419e-05 Co2+ + 0.129292 CTP + 0.000686609 Cu2+ + 0.0886878 L-Cysteine + 0.0253397 DATP + 0.0261638 DCTP + 0.0261638 DGTP + 0.0253397 DTTP + 0.000215957 FAD + 0.00650293 Fe2+ + 0.00756142 Fe3+ + 0.254849 L-Glutamine + 0.254849 L-Glutamate + 0.59329 Glycine + 0.208303 GTP + 47.0666 H2O + 0.0917461 L-Histidine + 0.281354 L-Isoleucine + 0.189029 Potassium + 0.436303 L-Leucine + 0.332324 L-Lysine + 0.148832 L-Methionine + 0.00840103 Magnesium + 0.000215957 5,10-Methylenetetrahydrofolate + 0.000669178 Mn2+ + 9.68419e-05 Menaquinol 8 + 0.00177318 NAD+ + 0.000432883 NADP+ + 0.179414 L-Phenylalanine + 0.214074 L-Proline + 0.000215957 Pyridoxal 5'-phosphate + 0.000215957 Riboflavin + 0.208977 L-Serine + 0.004201 Sulfate + 0.000215957 5,6,7,8-Tetrahydrofolate + 0.000215957 Thiamine diphosphate + 0.245675 L-Threonine + 0.0550478 L-Tryptophan + 0.133541 L-Tyrosine + 0.0968419 Undecaprenyl-diphospho-N-acetylmuramoyl-(N-acetylglucosamine)-L-ala-D-glu-meso-2,6-diaminopimeloyl-D-ala-D-ala + 0.139553 UTP + 0.409798 L-Valine + 0.000330231 Zinc → 52.2462 ADP + 52.2462 H+ + 52.242 Phosphate + 0.749462 Diphosphate in the cytosol. Biomass reaction, no gene assigned.
- Oxidized glutathione + 2 H2O ⇌ 2 Reduced glutathione + Hydrogen peroxide in the extracellular space. Glutathione peroxidase, encoded by WP_048877160.1.
- Acetoacetyl-CoA + H+ + NADH ⇌ NAD+ + S 3 Hydroxybutyryl CoA in the cytosol. 3 hydroxyacyl CoA dehydrogenase  acetoacetyl CoA, encoded by WP_048877205.1 or WP_048877299.1.
- S 3 Hydroxybutyryl CoA ⇌ Crotonoyl-CoA + H2O in the cytosol. 3 hydroxyacyl CoA dehydratase  3 hydroxybutanoyl CoA, encoded by WP_048877460.1.
- CoA + NAD+ + 2R 2 Methyl 3 oxopropanoate → CO2 + NADH + Propanoyl-CoA in the cytosol. Methylmalonate semialdehyde dehydrogenase, no gene assigned.
- Nicotinate D-ribonucleotide + Diphosphate ⇌ H+ + Nicotinate + 5-Phospho-alpha-D-ribose 1-diphosphate in the cytosol. Nicotinate phosphoribosyltransferase, no gene assigned.
- 3-Phospho-D-glyceroyl phosphate + ADP ⇌ 3-Phospho-D-glycerate + ATP in the cytosol. Phosphoglycerate kinase, encoded by WP_048879191.1.
- 3-Phospho-D-glycerate ⇌ D-Glycerate 2-phosphate in the cytosol. Phosphoglycerate mutase (EC 5.4.2.12), encoded by WP_048878920.1 or WP_048879465.1.
- L-Glutamate + N-Succinyl-2-L-amino-6-oxoheptanedioate → 2-Oxoglutarate + N-Succinyl-LL-2,6-diaminoheptanedioate in the cytosol. Succinyldiaminopimelate transaminase (EC 2.6.1.17), encoded by WP_048878341.1.